Organism: Hydatigera taeniaeformis. Proteins placed by automatic annotation (unreviewed entries).

Sub-pathway: D-glyceraldehyde 3-phosphate and beta-D-fructose 6-phosphate from D-ribose 5-phosphate and D-xylulose 5-phosphate (non-oxidative stage)
Step 2 of 3: transaldolase (EC 2.2.1.2). Genes: TTAC_LOCUS8154 (A0A0R3X451)
  D-sedoheptulose 7-phosphate + D-glyceraldehyde 3-phosphate = D-erythrose 4-phosphate + beta-D-fructose 6-phosphate [RHEA:17053]

Sub-pathway: D-ribulose 5-phosphate from D-glucose 6-phosphate (oxidative stage)
Step 1 of 3: glucose-6-phosphate dehydrogenase (NADP(+)) (EC 1.1.1.49); glucose-6-phosphate dehydrogenase [NAD(P)(+)] (EC 1.1.1.363). Genes: TTAC_LOCUS3995 (A0A0R3WTB9)
  D-glucose 6-phosphate + NADP(+) = 6-phospho-D-glucono-1,5-lactone + NADPH + H(+) [RHEA:15841]
Step 2 of 3: 6-phosphogluconolactonase (EC 3.1.1.31). Genes: TTAC_LOCUS1713 (A0A0R3WLT8)
  6-phospho-D-glucono-1,5-lactone + H2O = 6-phospho-D-gluconate + H(+) [RHEA:12556]
Step 3 of 3: phosphogluconate dehydrogenase (NADP(+)-dependent, decarboxylating) (EC 1.1.1.44). Genes: TTAC_LOCUS2309 (A0A0R3WNI4)
  6-phospho-D-gluconate + NADP(+) = D-ribulose 5-phosphate + CO2 + NADPH [RHEA:10116]

Not placed at a step:
Other members. Genes: TTAC_LOCUS11576 (A0A0R3XDG6)

Pathway: pentose phosphate pathway (carbohydrate degradation) in Hydatigera taeniaeformis.
